L-threonine degradation via oxydo-reductase pathway in Lysobacter concretionis Ko07 = DSM 16239

Class: Amino-acid degradation. Proteins placed by automatic annotation (unreviewed entries).

Sub-pathway: glycine from L-threonine
Step 1 of 2: L-threonine 3-dehydrogenase (EC 1.1.1.103). Genes: tdh (N792_05980, A0A0A0EQV3)
  L-threonine + NAD(+) = (2S)-2-amino-3-oxobutanoate + NADH + H(+) [RHEA:13161]
Step 2 of 2: glycine C-acetyltransferase (EC 2.3.1.29). Genes: kbl (N792_05985, A0A0A0ENN3)
  glycine + acetyl-CoA = (2S)-2-amino-3-oxobutanoate + CoA [RHEA:20736]
